Aromatic Compounds Degradation, B Ketoadipate pathway in Thioclava nitratireducens 25B10 4
Subsystem of EMBL GEMs Thioclava nitratireducens 25B10 4, a genome-scale metabolic model of Thioclava nitratireducens 25B10 4. It holds 8 reactions and 9 genes.
The model file names no subsystems; reactions are grouped by the subsystem or pathway that their identifiers have in BiGG, VMH, KEGG or MetaCyc, so a group may be only a fragment of its pathway.

- 4-Hydroxybenzoate + H+ + NADPH + O2 -> H2O + NADP+ + 3,4-Dihydroxybenzoate in the cytosol. 4 hydroxybenzoate NADPHoxygen oxidoreductase  3 hydroxylating (EC 1.14.13.33), encoded by WP_075777034.1.
- O2 + 3,4-Dihydroxybenzoate -> 2 H+ + Cis,cis-Butadiene-1,2,4-tricarboxylate in the cytosol. Protocatechuate 3 4 dioxygenase (EC 1.13.11.3), encoded by WP_075777031.1 and WP_088718373.1.
- H+ + Cis,cis-Butadiene-1,2,4-tricarboxylate -> 4-Carboxymuconolactone in the cytosol. MUCCY kt (EC 5.5.1.2), encoded by WP_077701259.1.
- H+ + 4-Carboxymuconolactone -> CO2 + 5-Oxo-4,5-dihydrofuran-2-acetate in the cytosol. 4CMLCL kt (EC 4.1.1.44), encoded by WP_075777030.1.
- H2O + 5-Oxo-4,5-dihydrofuran-2-acetate -> H+ + 3-Oxoadipate in the cytosol. 3-oxoadipate enol-lactone hydrolase (EC 3.1.1.24), encoded by WP_075777029.1.
- Succinyl-CoA + 3-Oxoadipate -> 3-Oxoadipyl-CoA + Succinate in the cytosol. 3-oxoadipate CoA-transferase (EC 2.8.3.6), encoded by WP_075774632.1 and WP_075774633.1.
- H2O + NAD+ + Vanillin -> 2 H+ + NADH + Vanillate in the cytosol. VanillinNAD oxidoreductase (EC 1.2.1.67), encoded by WP_075777395.1.
- H+ + NADH + O2 + Vanillate -> Formaldehyde + H2O + NAD+ + 3,4-Dihydroxybenzoate in the cytosol. Vanillateoxygen oxidoreductase  demethylating (EC 1.14.13.82), no gene assigned.